Starch and sucrose metabolism - Brachybacterium huguangmaarense
KEGG pathway bhq00500
Organism: Brachybacterium huguangmaarense (Prokaryotes > Bacteria > Actinomycetota > Brachybacterium)
Genes are placed on KEGG's reference pathway by orthology. The organism may not use every step.
Class: Metabolism > Carbohydrate metabolism

Trehalose biosynthesis, D-glucose-1P => trehalose (module M00565, partly present):
1. D-Glucose 1-phosphate => ADP-glucose. ATP + D-Glucose 1-phosphate <=> Diphosphate + ADP-glucose (R00948, EC 2.7.7.27). Catalysed by glucose-1-phosphate adenylyltransferase: glgC (BRM3_12050).
2. ADP-glucose => Amylose. Reaction R02421. No gene is listed for this step.
3. Amylose <=> Starch (R02110, EC 2.4.1.18). Catalysed by 1,4-alpha-glucan branching enzyme: glgB (BRM3_10110).
4. Starch => Maltodextrin. Starch + n H2O <=> (n+1) Maltodextrin (R11261, EC 3.2.1.68). Catalysed by isoamylase: glgX (BRM3_10120), glgX (BRM3_13185).
5. Maltodextrin <=> 1-alpha-D-[(1->4)-alpha-D-Glucosyl](n-1)-alpha-D-glucopyranoside (R01824, EC 5.4.99.15). Catalysed by (1->4)-alpha-D-glucan 1-alpha-D-glucosylmutase: treY (BRM3_13190).
6. 1-alpha-D-[(1->4)-alpha-D-Glucosyl](n-1)-alpha-D-glucopyranoside => alpha,alpha-Trehalose. 1-alpha-D-[(1->4)-alpha-D-Glucosyl](n-1)-alpha-D-glucopyranoside + H2O <=> alpha,alpha-Trehalose + Maltodextrin (R11256, EC 3.2.1.141). Catalysed by maltooligosyltrehalose trehalohydrolase: treZ (BRM3_13195).

Glycogen degradation, glycogen => glucose-6P (module M00855, partly present):
1. Starch => D-Glucose 1-phosphate. Starch + Orthophosphate <=> Amylose + D-Glucose 1-phosphate (R02111, EC 2.4.1.1). Catalysed by glycogen phosphorylase: glgP (BRM3_14450); 4-alpha-glucanotransferase: malQ (BRM3_13520).
2. D-Glucose 1-phosphate <=> D-Glucose 6-phosphate (R08639, EC 5.4.2.2). Catalysed by phosphoglucomutase: pgm (BRM3_02015).

Further reactions:
- D-Glucose 1-phosphate => UDP-glucose. UTP + D-Glucose 1-phosphate <=> Diphosphate + UDP-glucose (R00289, EC 2.7.7.9). Catalysed by UTP--glucose-1-phosphate uridylyltransferase: BRM3_11025.
- D-Glucose => D-Glucose 6-phosphate. ATP + D-Glucose <=> ADP + D-Glucose 6-phosphate (R00299, EC 2.7.1.2). Catalysed by glucokinase: BRM3_06600, BRM3_12950.
- alpha,alpha-Trehalose => D-Glucose + beta-D-Glucose 1-phosphate. alpha,alpha-Trehalose + Orthophosphate <=> D-Glucose + beta-D-Glucose 1-phosphate (R02727, EC 2.4.1.64). Catalysed by alpha,alpha-trehalose phosphorylase: BRM3_07090.
- D-Glucose 6-phosphate <=> D-Fructose 6-phosphate (R00771, EC 5.3.1.9). Catalysed by glucose-6-phosphate isomerase: pgi (BRM3_14750).
- UDP-glucose + D-Glucose 6-phosphate => alpha,alpha'-Trehalose 6-phosphate. UDP-glucose + alpha-D-Glucose 6-phosphate <=> UDP + alpha,alpha'-Trehalose 6-phosphate (R02737, EC 2.4.1.15). Catalysed by trehalose 6-phosphate synthase: BRM3_09975.
- alpha,alpha-Trehalose => alpha,alpha'-Trehalose 6-phosphate. alpha,alpha-Trehalose + Protein N(pi)-phospho-L-histidine <=> alpha,alpha'-Trehalose 6-phosphate + Protein histidine (R02780, EC 2.7.1.201). Catalysed by sugar PTS system EIIA component: BRM3_03925.
- D-Glucose 1-phosphate + ADP-glucose => alpha-Maltose 1-phosphate. ADP-glucose + D-Glucose 1-phosphate <=> ADP + alpha-Maltose 1-phosphate (R11530, EC 2.4.1.342). Catalysed by alpha-maltose-1-phosphate synthase: glgA (BRM3_12055).
- alpha-Maltose 1-phosphate => Amylose. alpha-Maltose 1-phosphate + Amylose(n) <=> Orthophosphate + Amylose(n+2) (R09994, EC 2.4.99.16). Catalysed by starch synthase (maltosyl-transferring): BRM3_10115.
- Cellobiose => D-Glucose. Cellobiose + H2O <=> 2 D-Glucose (R00306, EC 3.2.1.21). Catalysed by beta-glucosidase: BRM3_02540, BRM3_03970.
- 6-Phospho-beta-D-glucosyl-(1,4)-D-glucose => D-Glucose 6-phosphate + D-Glucose. 6-Phospho-beta-D-glucosyl-(1,4)-D-glucose + H2O <=> D-Glucose + D-Glucose 6-phosphate (R00839, EC 3.2.1.86). Catalysed by 6-phospho-beta-glucosidase: BRM3_03360.
- Cellodextrin => Cellobiose + D-Glucose. Cellodextrin + (n-2) H2O <=> (n-2) D-Glucose + Cellobiose (R02887, EC 3.2.1.21). Catalysed by beta-glucosidase: BRM3_02540, BRM3_03970.
- Starch <=> Dextrin + Maltose (R02112, EC 3.2.1.1, 3.2.1.133). Catalysed by cyclomaltodextrinase / maltogenic alpha-amylase / neopullulanase: BRM3_03425; maltose alpha-D-glucosyltransferase / alpha-amylase: treS (BRM3_01865).
- Maltose => D-Glucose. Maltose + H2O <=> 2 D-Glucose (R00028, EC 3.2.1.20). Catalysed by alpha-glucosidase: BRM3_09785, BRM3_13550, BRM3_13580, BRM3_14170.
- Maltose <=> alpha,alpha-Trehalose (R01557, EC 5.4.99.16). Catalysed by maltose alpha-D-glucosyltransferase / alpha-amylase: treS.
- Maltose => Maltose 6'-phosphate. Protein N(pi)-phospho-L-histidine + Maltose <=> Protein histidine + Maltose 6'-phosphate (R04111, EC 2.7.1.208). Catalysed by sugar PTS system EIIA component: BRM3_03925.
- Maltose => D-Glucose + Amylose. Amylose + n D-Glucose <=> n Maltose (R05196, EC 2.4.1.25). Catalysed by 4-alpha-glucanotransferase: malQ.
- Dextrin => D-Glucose. Dextrin + H2O <=> D-Glucose + Dextrin (R01791, EC 3.2.1.10). Catalysed by oligo-1,6-glucosidase: BRM3_13575.
- Cyclomaltodextrin => Maltodextrin. Cyclomaltodextrin + H2O <=> Maltodextrin (R03122, EC 3.2.1.54). Catalysed by cyclomaltodextrinase / maltogenic alpha-amylase / neopullulanase: BRM3_03425.
- Maltodextrin => Maltose. Maltodextrin + H2O <=> Maltose (R11262, EC 3.2.1.1, 3.2.1.133). Catalysed by cyclomaltodextrinase / maltogenic alpha-amylase / neopullulanase: BRM3_03425; maltose alpha-D-glucosyltransferase / alpha-amylase: treS.
- Sucrose => D-Glucose + D-Fructose. Sucrose + H2O <=> D-Fructose + D-Glucose (R00801, EC 3.2.1.10, 3.2.1.20). Catalysed by oligo-1,6-glucosidase: BRM3_13575; alpha-glucosidase: BRM3_09785, BRM3_13550, BRM3_13580, BRM3_14170.
- D-Fructose => D-Fructose 6-phosphate. ATP + D-Fructose <=> ADP + D-Fructose 6-phosphate (R00760, EC 2.7.1.4). Catalysed by fructokinase: BRM3_00325.
- Isomaltose => D-Glucose. Isomaltose + H2O <=> alpha-D-Glucose + D-Glucose (R01718, EC 3.2.1.10). Catalysed by oligo-1,6-glucosidase: BRM3_13575.
- beta-D-Glucoside => D-Glucose. beta-D-Glucoside + H2O <=> D-Glucose + ROH (R03527, EC 3.2.1.21). Catalysed by beta-glucosidase: BRM3_02540, BRM3_03970.
